A KEGG organism pathway
Organism: Corynebacterium stationis (Prokaryotes > Bacteria > Actinomycetota > Corynebacterium)
Genes are placed on KEGG's reference pathway by orthology. The organism may not use every step.

## Reactions
3-Cresol => 2,3-Dihydroxytoluene. 3-Cresol + Oxygen + NADPH + H+ <=> 2,3-Dihydroxytoluene + NADP+ + H2O (R03566, EC 1.14.13.7). Catalysed by phenol 2-monooxygenase (NADPH): CSTAT_12895.
4-Methylcatechol => 3-Methyl-cis,cis-hexadienedioate. 4-Methylcatechol + Oxygen <=> 3-Methyl-cis,cis-hexadienedioate (R05299, EC 1.13.11.1). Catalysed by catechol 1,2-dioxygenase: CSTAT_12770.
3-Methyl-cis,cis-hexadienedioate => 4-Methylmuconolactone. 4-Methylmuconolactone <=> 3-Methyl-cis,cis-hexadienedioate (R05300, EC 5.5.1.1). Catalysed by muconate cycloisomerase: CSTAT_12775.
3-Methyl-cis,cis-hexadienedioate <=> 3-Methylmuconolactone (R09229, EC 5.5.1.1). Catalysed by muconate cycloisomerase: CSTAT_12775.
2-Chloro-5-methylmaleylacetate => 5-Methylmaleylacetate. 2-Chloro-5-methylmaleylacetate + NADH + H+ <=> 5-Methylmaleylacetate + NAD+ + Hydrochloric acid (R09223, EC 1.3.1.32). Catalysed by maleylacetate reductase: CSTAT_12850.
5-Methylmaleylacetate => 2-Methyl-3-oxoadipate. 5-Methylmaleylacetate + NADH + H+ <=> 2-Methyl-3-oxoadipate + NAD+ (R09224, EC 1.3.1.32). Catalysed by maleylacetate reductase: CSTAT_12850.

Name of this pathway: Toluene degradation - Corynebacterium stationis
KEGG pathway csta00623
Class: Metabolism > Xenobiotics biodegradation and metabolism
